# Protein translocation > nucleus > nucleocytoplasmic transport > GTPase (Ran)

Organism: Carica papaya
Source: MapMan bin assignment (PLAZA 5.0)

Genes assigned to this bin (2):
- Cpa.g.sc427.2
- Cpa.g.sc75.65

Identifier: 23.5.1.3
Parent bin: Protein translocation > nucleus > nucleocytoplasmic transport
